Organism: Medicago truncatula. PlantSEED functional roles with their genes and reactions; genes were assigned by protein similarity to curated Arabidopsis enzymes.

Alternative oxidase, ubiquinol oxidase (EC 1.10.3.11)
  genes: Medtr4g094222.1, Medtr5g070680.1, Medtr5g070870.1, Medtr5g026620.1
  O2 [inside] + 4 H+ [inside] + 2 Ubiquinol-8 [inside] => 2 H2O [inside] + 4 H+ [outside] + 2 Ubiquinone-8 [inside]

PlantSEED subsystem: Quinol oxidases (mitochondrial).
Class: Energy